Tryptophan metabolism - Qipengyuania algicola
KEGG pathway qid00380
Organism: Qipengyuania algicola (Prokaryotes > Bacteria > Alphaproteobacteria > Qipengyuania)
The steps and any description are KEGG's general ones. This genome's genes are matched to them by orthology.
Only part of this genome's gene assignments is listed here.
Class: Metabolism > Amino acid metabolism

Reactions
2-Oxoadipate => Glutaryl-CoA. 2-Oxoadipate + CoA + NAD+ <=> Glutaryl-CoA + CO2 + NADH + H+ (R01933, EC 1.2.1.-). Catalysed by dihydrolipoyl dehydrogenase: lpdA (ACFCW2_10640), lpdA (ACFCW2_12340).
